A KEGG organism pathway
Organism: Asaia bogorensis (Prokaryotes > Bacteria > Alphaproteobacteria > Asaia)
Projected from a reference pathway through KEGG orthologs, so not all of it need apply to this organism.

Reaction sequence 1
(1) L-Aspartate => 4-Phospho-L-aspartate. ATP + L-Aspartate <=> ADP + 4-Phospho-L-aspartate (R00480, EC 2.7.2.4). Catalysed by aspartate kinase: Asbog_01161.
(2) 4-Phospho-L-aspartate => L-Aspartate 4-semialdehyde. L-Aspartate 4-semialdehyde + Orthophosphate + NADP+ <=> 4-Phospho-L-aspartate + NADPH + H+ (R02291, EC 1.2.1.11). Catalysed by aspartate-semialdehyde dehydrogenase: Asbog_00401.
(3) L-Aspartate 4-semialdehyde => (2S,4S)-4-Hydroxy-2,3,4,5-tetrahydrodipicolinate. L-Aspartate 4-semialdehyde + Pyruvate <=> (2S,4S)-4-Hydroxy-2,3,4,5-tetrahydrodipicolinate + H2O (R10147, EC 4.3.3.7). Catalysed by 4-hydroxy-tetrahydrodipicolinate synthase: dapA (Asbog_01133).
(4) (2S,4S)-4-Hydroxy-2,3,4,5-tetrahydrodipicolinate => 2,3,4,5-Tetrahydrodipicolinate. 2,3,4,5-Tetrahydrodipicolinate + NAD+ + H2O <=> (2S,4S)-4-Hydroxy-2,3,4,5-tetrahydrodipicolinate + NADH + H+ (R04198, EC 1.17.1.8). Catalysed by 4-hydroxy-tetrahydrodipicolinate reductase: dapB (Asbog_02820). Alternatively: 2,3,4,5-Tetrahydrodipicolinate + NADP+ + H2O <=> (2S,4S)-4-Hydroxy-2,3,4,5-tetrahydrodipicolinate + NADPH + H+ (R04199, EC 1.17.1.8). Catalysed by 4-hydroxy-tetrahydrodipicolinate reductase: dapB.
(5) 2,3,4,5-Tetrahydrodipicolinate => N-Succinyl-2-L-amino-6-oxoheptanedioate. Succinyl-CoA + 2,3,4,5-Tetrahydrodipicolinate + H2O <=> CoA + N-Succinyl-2-L-amino-6-oxoheptanedioate (R04365, EC 2.3.1.117). Catalysed by 2,3,4,5-tetrahydropyridine-2,6-dicarboxylate N-succinyltransferase: dapD (Asbog_01870).
(6) N-Succinyl-2-L-amino-6-oxoheptanedioate <=> N-Succinyl-LL-2,6-diaminoheptanedioate. N-Succinyl-LL-2,6-diaminoheptanedioate + 2-Oxoglutarate <=> N-Succinyl-2-L-amino-6-oxoheptanedioate + L-Glutamate (R04475, EC 2.6.1.17). Catalysed by acetylornithine/N-succinyldiaminopimelate aminotransferase: argD (Asbog_02519); N-succinyldiaminopimelate aminotransferase: Asbog_00032.
(7) N-Succinyl-LL-2,6-diaminoheptanedioate => LL-2,6-Diaminoheptanedioate. N-Succinyl-LL-2,6-diaminoheptanedioate + H2O <=> Succinate + LL-2,6-Diaminoheptanedioate (R02734, EC 3.5.1.18). Catalysed by succinyl-diaminopimelate desuccinylase: dapE (Asbog_01869).
(8) LL-2,6-Diaminoheptanedioate <=> meso-2,6-Diaminoheptanedioate (R02735, EC 5.1.1.7). Catalysed by diaminopimelate epimerase: Asbog_02463.
(9) meso-2,6-Diaminoheptanedioate => L-Lysine. meso-2,6-Diaminoheptanedioate <=> L-Lysine + CO2 (R00451, EC 4.1.1.20). Catalysed by diaminopimelate decarboxylase: lysA (Asbog_01718).

Further reactions
  meso-2,6-Diaminoheptanedioate => UDP-N-acetylmuramoyl-L-alanyl-gamma-D-glutamyl-meso-2,6-diaminopimelate. ATP + UDP-N-acetylmuramoyl-L-alanyl-D-glutamate + meso-2,6-Diaminoheptanedioate <=> ADP + Orthophosphate + UDP-N-acetylmuramoyl-L-alanyl-gamma-D-glutamyl-meso-2,6-diaminopimelate (R02788, EC 6.3.2.13). Catalysed by UDP-N-acetylmuramoyl-L-alanyl-D-glutamate--2,6-diaminopimelate ligase: murE (Asbog_01026).
  UDP-N-acetylmuramoyl-L-alanyl-gamma-D-glutamyl-meso-2,6-diaminopimelate => UDP-N-acetylmuramoyl-L-alanyl-D-glutamyl-6-carboxy-L-lysyl-D-alanyl-D-alanine. ATP + UDP-N-acetylmuramoyl-L-alanyl-gamma-D-glutamyl-meso-2,6-diaminopimelate + D-Alanyl-D-alanine <=> ADP + Orthophosphate + UDP-N-acetylmuramoyl-L-alanyl-D-glutamyl-6-carboxy-L-lysyl-D-alanyl-D-alanine (R04617, EC 6.3.2.10). Catalysed by UDP-N-acetylmuramoyl-tripeptide--D-alanyl-D-alanine ligase: murF (Asbog_01025).
  L-Homoserine <=> L-Aspartate 4-semialdehyde. L-Homoserine + NAD+ <=> L-Aspartate 4-semialdehyde + NADH + H+ (R01773, EC 1.1.1.3). Catalysed by homoserine dehydrogenase: Asbog_00122.
  L-Homoserine <=> L-Aspartate 4-semialdehyde. L-Homoserine + NADP+ <=> L-Aspartate 4-semialdehyde + NADPH + H+ (R01775, EC 1.1.1.3). Catalysed by homoserine dehydrogenase: Asbog_00122.

Compounds on the reference map, across all species
Acetyl-CoA; 2-Oxoglutarate; L-Lysine; L-Aspartate; L-Homoserine; 2-Oxoadipate; L-Aspartate 4-semialdehyde; N6-(L-1,3-Dicarboxypropyl)-L-lysine; LL-2,6-Diaminoheptanedioate; meso-2,6-Diaminoheptanedioate; L-2-Aminoadipate; (R)-2-Hydroxybutane-1,2,4-tricarboxylate; 4-Phospho-L-aspartate; L-2-Amino-6-oxoheptanedioate; 2,3,4,5-Tetrahydrodipicolinate; (Z)-But-1-ene-1,2,4-tricarboxylate; L-2-Aminoadipate 6-semialdehyde; N6-Acetyl-LL-2,6-diaminoheptanedioate; N-Succinyl-LL-2,6-diaminoheptanedioate; N-Succinyl-2-L-amino-6-oxoheptanedioate; UDP-N-acetylmuramoyl-L-alanyl-gamma-D-glutamyl-meso-2,6-diaminopimelate; UDP-N-acetylmuramoyl-L-alanyl-D-glutamyl-6-carboxy-L-lysyl-D-alanyl-D-alanine; alpha-Aminoadipoyl-S-acyl enzyme; N-Acetyl-L-2-amino-6-oxopimelate; L-2-Aminoadipate adenylate; Homoisocitrate; L-Pyrrolysine; LysW-gamma-L-alpha-aminoadipate; LysW-gamma-L-alpha-aminoadipyl 6-phosphate; LysW-gamma-L-alpha-aminoadipate 6-semialdehyde; LysW-gamma-L-lysine; (2S,4S)-4-Hydroxy-2,3,4,5-tetrahydrodipicolinate; (2R,3R)-3-Methylornithine; (2R,3R)-3-Methylornithinyl-N6-lysine; (2R,3R)-3-Methylglutamyl-5-semialdehyde-N6-lysine

The pathway described above: Lysine biosynthesis - Asaia bogorensis
KEGG pathway abg00300
Class: Metabolism > Amino acid metabolism

Modules complete in this genome
  Lysine biosynthesis, succinyl-DAP pathway, aspartate => lysine (M00016)

Related pathways
  Glycolysis / Gluconeogenesis; Citrate cycle (TCA cycle); Alanine, aspartate and glutamate metabolism; Glycine, serine and threonine metabolism; Lysine degradation; Peptidoglycan biosynthesis; Pyruvate metabolism
